Tetrahydrofolate interconversion in Adhaeribacter soli

Class: One-carbon metabolism. Proteins placed by automatic annotation (unreviewed entries).

Member: glycine hydroxymethyltransferase (EC 2.1.2.1). Genes: glyA (F0P94_06790, A0A5N1J0A2)
  (6R)-5,10-methylene-5,6,7,8-tetrahydrofolate + glycine + H2O = (6S)-5,6,7,8-tetrahydrofolate + L-serine [RHEA:15481]
Member: methylenetetrahydrofolate reductase (NADH) (EC 1.5.1.54); methylenetetrahydrofolate reductase [NAD(P)H] (EC 1.5.1.20). Genes: F0P94_12275 (A0A5N1ISX8)
  (6S)-5-methyl-5,6,7,8-tetrahydrofolate + NAD(+) = (6R)-5,10-methylene-5,6,7,8-tetrahydrofolate + NADH + H(+) [RHEA:19821]
Member: formate--tetrahydrofolate ligase (EC 6.3.4.3). Genes: fhs (F0P94_12805, A0A5N1IT89)
  (6S)-5,6,7,8-tetrahydrofolate + formate + ATP = (6R)-10-formyltetrahydrofolate + ADP + phosphate [RHEA:20221]
Member: methylenetetrahydrofolate dehydrogenase (NADP(+)) (EC 1.5.1.5); methenyltetrahydrofolate cyclohydrolase (EC 3.5.4.9). Genes: folD (F0P94_01045, A0A5N1J6E6)
  (6R)-5,10-methylene-5,6,7,8-tetrahydrofolate + NADP(+) = (6R)-5,10-methenyltetrahydrofolate + NADPH [RHEA:22812]
  (6R)-5,10-methenyltetrahydrofolate + H2O = (6R)-10-formyltetrahydrofolate + H(+) [RHEA:23700]
